Galactose metabolism in Enterococcus sulfureus ATCC 49903
Subsystem of EMBL GEMs Enterococcus sulfureus ATCC 49903, a genome-scale metabolic model of Enterococcus sulfureus ATCC 49903. It holds 5 reactions and 2 genes.
The model file names no subsystems; reactions are grouped by the subsystem or pathway that their identifiers have in BiGG, VMH, KEGG or MetaCyc, so a group may be only a fragment of its pathway.

- H2O + Lactose-6-phosphate => D-Glucose + D-Galactose 6-phosphate in the cytosol. 6-phospho-beta-galactosidase, encoded by WP_016185014.1.
- D-Galactose 6-phosphate <=> D-Tagatose 6-phosphate in the cytosol. Galactose-6-phosphate isomerase, no gene assigned.
- Alpha-D-Galactose 1-phosphate + H+ + UTP <=> Diphosphate + UDPgalactose in the cytosol. Galactose 1 phosphate uridylyltransferase (EC 2.7.7.64), encoded by WP_016185729.1.
- H2O + Tryptophanyl-beta-D-glucuronide => D-Glucuronate + H+ + L-Tryptophan in the cytosol. Beta-glucuronidase (tryptophanyl), no gene assigned.
- L-Tryptophan + UDP-D-glucuronate <=> UDP + Tryptophanyl-beta-D-glucuronide in the cytosol. Glucuronosyltransferase (tryptophanyl), no gene assigned.